Pathway: Glutathione metabolism - Fontisubflavum oceani
KEGG pathway rhoc00480
Organism: Fontisubflavum oceani (Prokaryotes > Bacteria > Alphaproteobacteria > Fontisubflavum)
The steps and any description are KEGG's general ones. This genome's genes are matched to them by orthology.
Class: Metabolism > Metabolism of other amino acids

Glutathione biosynthesis, glutamate => glutathione (module M00118, partly present)
Step 1: L-Glutamate => gamma-L-Glutamyl-L-cysteine. ATP + L-Glutamate + L-Cysteine <=> ADP + Orthophosphate + gamma-L-Glutamyl-L-cysteine (R00894, EC 6.3.2.2). Catalysed by glutamate---cysteine ligase / carboxylate-amine ligase: QTA57_12600.
Step 2: gamma-L-Glutamyl-L-cysteine => Glutathione. ATP + gamma-L-Glutamyl-L-cysteine + Glycine <=> ADP + Orthophosphate + Glutathione (R00497, EC 6.3.2.3). Catalysed by glutathione synthase: gshB (QTA57_01650).

Further reactions
- 5-Oxoproline => L-Glutamate. ATP + 5-Oxoproline + 2 H2O <=> ADP + Orthophosphate + L-Glutamate (R00251, EC 3.5.2.9). Catalysed by 5-oxoprolinase (ATP-hydrolysing) subunit A: QTA57_08405.
- NADPH + Glutathione disulfide => NADP+ + Glutathione. 2 Glutathione + NADP+ <=> Glutathione disulfide + NADPH + H+ (R00115, EC 1.8.1.7). Catalysed by glutathione reductase (NADPH): QTA57_09735.
- Glutathione => Cys-Gly + L-Glutamate. Glutathione + H2O <=> Cys-Gly + L-Glutamate (R00494, EC 3.4.19.13). Catalysed by gamma-glutamyltranspeptidase / glutathione hydrolase: QTA57_04100, ggt (QTA57_16310).
- Cys-Gly => Glycine + L-Cysteine. Cys-Gly + H2O <=> L-Cysteine + Glycine (R00899, EC 3.4.11.1, 3.4.11.2). Catalysed by leucyl aminopeptidase: QTA57_04440, QTA57_15845; aminopeptidase N: pepN (QTA57_16605).
- Glutathione + L-Amino acid => (5-L-Glutamyl)-L-amino acid + Cys-Gly. Glutathione + L-Amino acid <=> Cys-Gly + (5-L-Glutamyl)-L-amino acid (R01262, EC 2.3.2.2). Catalysed by gamma-glutamyltranspeptidase / glutathione hydrolase: QTA57_04100, ggt.
- RX + Glutathione => R-S-Glutathione. RX + Glutathione <=> Halide + R-S-Glutathione (R03522, EC 2.5.1.18). Catalysed by glutathione S-transferase: QTA57_00275, QTA57_01640, QTA57_05280, QTA57_10390.
- R-S-Glutathione => R-S-Cysteinylglycine + L-Glutamate. R-S-Glutathione + H2O <=> R-S-Cysteinylglycine + L-Glutamate (R03916, EC 2.3.2.2). Catalysed by gamma-glutamyltranspeptidase / glutathione hydrolase: QTA57_04100, ggt.
- R-S-Cysteinylglycine => S-Substituted L-cysteine + Glycine. R-S-Cysteinylglycine + H2O <=> S-Substituted L-cysteine + Glycine (R04951, EC 3.4.11.1, 3.4.11.2). Catalysed by leucyl aminopeptidase: QTA57_04440, QTA57_15845; aminopeptidase N: pepN.
- Glutathione <=> Cys-Gly + 5-Oxoproline (R11861, EC 4.3.2.7). Catalysed by glutathione-specific gamma-glutamylcyclotransferase: QTA57_02385.
- Glutathione => Glutathione disulfide. 2 Glutathione + ROOH <=> Glutathione disulfide + H2O + ROH (R12578, EC 1.11.1.27). Catalysed by glutaredoxin/glutathione-dependent peroxiredoxin: QTA57_05910.
- NADP+ => NADPH. Isocitrate + NADP+ <=> 2-Oxoglutarate + CO2 + NADPH + H+ (R00267, EC 1.1.1.42). Catalysed by isocitrate dehydrogenase: QTA57_13110.
- NADP+ => NADPH. beta-D-Glucose 6-phosphate + NADP+ <=> D-Glucono-1,5-lactone 6-phosphate + NADPH + H+ (R02736, EC 1.1.1.363, 1.1.1.49). Catalysed by glucose-6-phosphate 1-dehydrogenase: zwf (QTA57_12995).
